Organism: Zostera marina
Source: ZmarinaCyc enzyme list, placed on PMN pathways by enzyme name (computationally predicted pathway/genome database)

Reaction steps:
1. choline + dioxygen + 2 reduced ferredoxin [iron-sulfur] cluster + 2 H+ => betaine aldehyde hydrate + H2O + 2 oxidized ferredoxin [iron-sulfur] cluster (EC 1.14.15.7)
   enzyme: choline monooxygenase, encoded by Zosma03g00480
2. betaine aldehyde hydrate <=> betaine aldehyde + H2O (spontaneous)
3. betaine aldehyde + NAD+ + H2O => 2 H+ + glycine betaine + NADH (EC 1.2.1.8)
   enzyme: betaine aldehyde dehydrogenase, encoded by Zosma01g42820

Genes (2): Zosma03g00480, Zosma01g42820

Pathway name: glycine betaine biosynthesis III (plants)

Identifier: PWY1F-353
Synonyms: glycine betaine biosynthesis
Pathway class: Betaine Biosynthesis
Linked pathways: choline -> choline biosynthesis I
Evidence in the reference record: computational

Summary (from the reference record of this pathway):
General background Glycine betaine (N,N,N-trimethylglycine) is a very efficient osmolyte found in a wide range of bacteria and plants, where it is accumulated at high cytoplasmic concentrations in response to osmotic stress, to act as an osmoprotectant. In addition to its osmoprotectant activity, glycine betaine is also a potent protectant against mutagenic compounds [PMID 12730887, 15802867] and radiation-induced damage [PMID 12841603]. Glycine betaine can either be taken up directly from the environment, or synthesized. A common biosynthesis pathway for glycine betaine is from choline, utilizing a two-step pathway with betaine aldehyde as intermediate. This pathway is conserved in bacteria and plants, but shows divergence in the enzymes involved. Gram-negative bacteria, Gram-positive bacteria and higher plants all use a betaine aldehyde dehydrogenase (EC 1.2.1.8) to catalyze the conversion of betaine aldehyde to glycine betaine. The choline-to-betaine aldehyde reaction, however, is divergent: Gram-negative bacteria such as E. coli, Pseudomonas aeruginosa, and Synorhizobium meliloti utilize a choline dehydrogenase (EC 1.1.99.1) (see glycine betaine biosynthesis I (Gram-negative bacteria)), Gram-positive bacteria, such as Bacillus subtilis, use an alcohol dehydrogenase (EC 1.1.1.1) (see glycine betaine biosynthesis II (Gram-positive bacteria)), while high plants use a choline monooxygenase (EC 1.14.15.7) (this pathway). Certain Gram-positive bacteria, such as Arthrobacter pascens and Arthrobacter globiformis, as well as the fungus Cylindrocarpon didymun, use yet another enzyme to catalyze this conversion: they use a soluble choline oxidase that catalyzes both steps (see choline degradation II). There exists at least one more variation for the synthesis of glycine betaine, which is found in several halotolerant bacteria. The pathway was found in Halorhodospira halochloris (previously known as Ectothiorhodospira halochloris) and several other organisms, which synthesize glycine betaine from glycine through a series of methylation reactions [PMID 10896953] (see glycine betaine biosynthesis IV (from glycine)). However, since methylation reactions are among the most energy-consuming processes in nature (the regeneration of one active methyl group of S-adenosylmethionine costs the cell 12 ATP equivalents), it is not surprising that this pathway is less common. About this pathway Glycine betain biosynthesis in plants differs from that in bacteria and animal. Plants convert choline to betaine aldehyde by the activity of choline monooxygenase, a Rieske type iron-sulfur-containing enzyme, whereas bacteria and animals catalyze this reaction utilizing either choline dehydrogenase or choline oxidase. The two enzymes of this pathway have been characterized in plants including spinach and sugar beet. Arabidopsis is generally considered a non-glycine betaine accumulating plant [PMID 12192001], yet data suggests the endogenous glycine betaine level can be induced by cold acclimation and water stress [PMID 11378169].
